Organism: Francisella uliginis. Proteins placed by automatic annotation (unreviewed entries).

Member: aldose 1-epimerase (EC 5.1.3.3). Genes: F7310_05510 (A0A1L4BSM4)
  alpha-D-glucose = beta-D-glucose [RHEA:10264]

Pathway: hexose metabolism (carbohydrate metabolism) in Francisella uliginis.
